A KEGG organism pathway
Organism: Pseudomonas fitomaticsae (Prokaryotes > Bacteria > other Gammaproteobacteria > Pseudomonas)
The steps and any description are KEGG's general ones. This genome's genes are matched to them by orthology.

Reaction sequence 1
1. 5-Phospho-alpha-D-ribose 1-diphosphate <=> 1-(5-Phospho-D-ribosyl)-ATP. 1-(5-Phospho-D-ribosyl)-ATP + Diphosphate <=> ATP + 5-Phospho-alpha-D-ribose 1-diphosphate (R01071, EC 2.4.2.17). Catalysed by ATP phosphoribosyltransferase: KJY40_05500; ATP phosphoribosyltransferase regulatory subunit: KJY40_03700.
2. 1-(5-Phospho-D-ribosyl)-ATP => Phosphoribosyl-AMP. 1-(5-Phospho-D-ribosyl)-ATP + H2O <=> Phosphoribosyl-AMP + Diphosphate (R04035, EC 3.6.1.31). Catalysed by phosphoribosyl-ATP pyrophosphohydrolase: KJY40_02885.
3. Phosphoribosyl-AMP => 5-(5-Phospho-D-ribosylaminoformimino)-1-(5-phosphoribosyl)-imidazole-4-carboxamide. Phosphoribosyl-AMP + H2O <=> 5-(5-Phospho-D-ribosylaminoformimino)-1-(5-phosphoribosyl)-imidazole-4-carboxamide (R04037, EC 3.5.4.19). Catalysed by phosphoribosyl-AMP cyclohydrolase: hisI (KJY40_02890).
4. 5-(5-Phospho-D-ribosylaminoformimino)-1-(5-phosphoribosyl)-imidazole-4-carboxamide <=> N-(5'-Phospho-D-1'-ribulosylformimino)-5-amino-1-(5''-phospho-D-ribosyl)-4-imidazolecarboxamide (R04640, EC 5.3.1.16). Catalysed by phosphoribosylformimino-5-aminoimidazole carboxamide ribotide isomerase: hisA (KJY40_02605).
5. N-(5'-Phospho-D-1'-ribulosylformimino)-5-amino-1-(5''-phospho-D-ribosyl)-4-imidazolecarboxamide => D-erythro-1-(Imidazol-4-yl)glycerol 3-phosphate. N-(5'-Phospho-D-1'-ribulosylformimino)-5-amino-1-(5''-phospho-D-ribosyl)-4-imidazolecarboxamide + L-Glutamine <=> D-erythro-1-(Imidazol-4-yl)glycerol 3-phosphate + 1-(5'-Phosphoribosyl)-5-amino-4-imidazolecarboxamide + L-Glutamate (R04558, EC 4.3.2.10). Catalysed by imidazole glycerol-phosphate synthase subunit HisF: hisF (KJY40_02610); imidazole glycerol-phosphate synthase subunit HisH: hisH (KJY40_02595).
6. D-erythro-1-(Imidazol-4-yl)glycerol 3-phosphate => 3-(Imidazol-4-yl)-2-oxopropyl phosphate. D-erythro-1-(Imidazol-4-yl)glycerol 3-phosphate <=> 3-(Imidazol-4-yl)-2-oxopropyl phosphate + H2O (R03457, EC 4.2.1.19). Catalysed by imidazoleglycerol-phosphate dehydratase: hisB (KJY40_02590).
7. 3-(Imidazol-4-yl)-2-oxopropyl phosphate <=> L-Histidinol phosphate. L-Histidinol phosphate + 2-Oxoglutarate <=> 3-(Imidazol-4-yl)-2-oxopropyl phosphate + L-Glutamate (R03243, EC 2.6.1.9). Catalysed by histidinol-phosphate aminotransferase: KJY40_05510, KJY40_21030.
8. L-Histidinol phosphate => L-Histidinol. L-Histidinol phosphate + H2O <=> L-Histidinol + Orthophosphate (R03013, EC 3.1.3.15). Catalysed by histidinol-phosphatase: KJY40_09765, KJY40_28840.
9. L-Histidinol => L-Histidinal. L-Histidinol + NAD+ <=> L-Histidinal + NADH + H+ (R03012, EC 1.1.1.23). Catalysed by histidinol dehydrogenase: hisD (KJY40_05505).
10. L-Histidinal => L-Histidine. L-Histidinal + H2O + NAD+ <=> L-Histidine + NADH + H+ (R01163, EC 1.1.1.23). Catalysed by histidinol dehydrogenase: hisD.

Reaction sequence 2
1. L-Histidine => Urocanate. L-Histidine <=> Urocanate + Ammonia (R01168, EC 4.3.1.3). Catalysed by histidine ammonia-lyase: hutH (KJY40_02795), hutH (KJY40_02800), KJY40_03160.
2. Urocanate => 4-Imidazolone-5-propanoate. 4-Imidazolone-5-propanoate <=> Urocanate + H2O (R02914, EC 4.2.1.49). Catalysed by urocanate hydratase: hutU (KJY40_02770).
3. 4-Imidazolone-5-propanoate => N-Formimino-L-glutamate. 4-Imidazolone-5-propanoate + H2O <=> N-Formimino-L-glutamate (R02288, EC 3.5.2.7). Catalysed by imidazolonepropionase: hutI (KJY40_02805).
4. N-Formimino-L-glutamate => N-Formyl-L-glutamate. N-Formimino-L-glutamate + H2O <=> N-Formyl-L-glutamate + Ammonia (R02286, EC 3.5.3.13). Catalysed by formimidoylglutamate deiminase: KJY40_02755.
5. N-Formyl-L-glutamate => L-Glutamate. N-Formyl-L-glutamate + H2O <=> Formate + L-Glutamate (R00525, EC 3.5.1.68). Catalysed by N-formylglutamate deformylase: hutG (KJY40_02810).

Further reactions
* L-Glutamate + L-Cysteine => gamma-L-Glutamyl-L-cysteine. ATP + L-Glutamate + L-Cysteine <=> ADP + Orthophosphate + gamma-L-Glutamyl-L-cysteine (R00894, EC 6.3.2.2). Catalysed by glutamate---cysteine ligase: gshA (KJY40_02265).
* Imidazole-4-acetaldehyde => Imidazole-4-acetate. Imidazole-4-acetaldehyde + NAD+ + H2O <=> Imidazole-4-acetate + NADH + H+ (R04065, EC 1.2.1.3). Catalysed by aldehyde dehydrogenase (NAD+): KJY40_13070.
* N-Methylhistamine => Methylimidazole acetaldehyde. N-Methylhistamine + H2O + Oxygen <=> Methylimidazole acetaldehyde + Ammonia + Hydrogen peroxide (R04674, EC 1.4.3.4). Catalysed by monoamine oxidase: KJY40_28370.

This pathway is Histidine metabolism - Pseudomonas fitomaticsae.
KEGG pathway pfit00340
Class: Metabolism > Amino acid metabolism

Modules complete in this genome
* Histidine biosynthesis, PRPP => histidine (M00026)
* Histidine degradation, histidine => N-formiminoglutamate => glutamate (M00045)
